N-cadherin signaling pathway
Chinchilla lanigera, Rat Genome Database Pathway Ontology annotations

N-cadherin, or neuronal cadherin, is predominantly expressed in the brain. The pathway plays important roles in learning and memory.

Identifier: PW:0000993
Parent terms: is a classical cadherin signaling pathway
Evidence codes: ISO sequence orthology

Genes annotated directly: ISO from PID (36):
Axin1, Calm1, Calm2, Calm3, Camk2g, Cdc42, Cdh2, Cnr1, Ctnna1, Ctnnb1, Ctnnd1, Cttn, Dagla, Daglb, Dctn1, Fer, Fgfr1, Gap43, Gja1, Gria2, Gsn, Jup, Kif5b, Lrp5, Mapk8,
Mapre1, Myl2, Pik3ca, Pik3r1, Pip5k1c, Plcg1, Ptpn1, Ptpn11, Rac1, Rhoa, Rock1
